One subsystem of EMBL GEMs Deinococcus soli Cha et al 2016 N5, a genome-scale metabolic model of Deinococcus soli Cha et al 2016 N5: 109 reactions and 94 genes.
The model file names no subsystems; reactions are grouped by the subsystem or pathway that their identifiers have in BiGG, VMH, KEGG or MetaCyc, so a group may be only a fragment of its pathway.

reaction | equation | compartment | EC | gene rule | PMID
4-Hydroxy-L-threonine kinase | 4-Hydroxy-L-threonine + ATP => ADP + H+ + O-Phospho-4-hydroxy-L-threonine | cytosol | 2.7.1 | - | -
O-Phospho-4-hydroxy-L-threonine:2-oxoglutarate aminotransferase | L-Glutamate + 2-Oxo-3-hydroxy-4-phosphobutanoate <=> 2-Oxoglutarate + O-Phospho-4-hydroxy-L-threonine | cytosol | 2.6.1.52 | - | -
5'-deoxyadenosine nuclosidase | 5'-Deoxyadenosine + H2O => 5'-deoxyribose + Adenine | cytosol | - | WP_046842978.1 | -
4-amino-4-deoxychorismate synthase | Chorismate + L-Glutamine => 4-amino-4-deoxychorismate + L-Glutamate | cytosol | 2.6.1.85 | WP_046843117.1 and WP_046845011.1 | -
4-aminobenzoate synthase | 4-amino-4-deoxychorismate => 4-Aminobenzoate + H+ + Pyruvate | cytosol | 4.1.3.38 | WP_046845195.1 | -
Dihydropteroate synthase | 4-Aminobenzoate + 6-hydroxymethyl-dihydropterin pyrophosphate => Dihydropteroate + Diphosphate | cytosol | 2.5.1.15 | WP_081424706.1 | -
Dihydrofolate synthase | ATP + Dihydropteroate + L-Glutamate => ADP + 7,8-Dihydrofolate + H+ + Phosphate | cytosol | 6.3.2.17 | WP_081424681.1 or WP_081424706.1 | -
Dihydrofolate reductase | 7,8-Dihydrofolate + H+ + Nicotinamide adenine dinucleotide phosphate - reduced <=> Nicotinamide adenine dinucleotide phosphate + 5,6,7,8-Tetrahydrofolate | cytosol | 1.5.1.3 | WP_046843733.1 or WP_046843975.1 | -
1-deoxy-D-xylulose 5-phosphate synthase | Glyceraldehyde 3-phosphate + H+ + Pyruvate => CO2 + 1-deoxy-D-xylulose 5-phosphate | cytosol | 2.2.1.7 | WP_046842902.1 | -
1-deoxy-D-xylulose reductoisomerase | 1-deoxy-D-xylulose 5-phosphate + H+ + Nicotinamide adenine dinucleotide phosphate - reduced => 2-C-methyl-D-erythritol 4-phosphate + Nicotinamide adenine dinucleotide phosphate | cytosol | 1.1.1.267 | WP_052751014.1 | -
2-C-methyl-D-erythritol 4-phosphate cytidylyltransferase | 2-C-methyl-D-erythritol 4-phosphate + CTP + H+ => 4-(cytidine 5'-diphospho)-2-C-methyl-D-erythritol + Diphosphate | cytosol | 2.7.7.60 | WP_046843671.1 | -
4-(cytidine 5'-diphospho)-2-C-methyl-D-erythritol kinase | 4-(cytidine 5'-diphospho)-2-C-methyl-D-erythritol + ATP => 2-phospho-4-(cytidine 5'-diphospho)-2-C-methyl-D-erythritol + ADP + H+ | cytosol | 2.7.1.148 | WP_046843672.1 | -
2-C-methyl-D-erythritol 2,4-cyclodiphosphate synthase | 2-phospho-4-(cytidine 5'-diphospho)-2-C-methyl-D-erythritol => 2-C-methyl-D-erythritol 2,4-cyclodiphosphate + CMP | cytosol | 4.6.1.12 | WP_046844175.1 | -
2C-methyl-D-erythritol 2,4 cyclodiphosphate dehydratase | 2-C-methyl-D-erythritol 2,4-cyclodiphosphate + Nicotinamide adenine dinucleotide - reduced => 1-hydroxy-2-methyl-2-(E)-butenyl 4-diphosphate + H2O + Nicotinamide adenine dinucleotide | cytosol | - | WP_046842515.1 | -
1-hydroxy-2-methyl-2-(E)-butenyl 4-diphosphate reductase (dmpp) | H+ + 1-hydroxy-2-methyl-2-(E)-butenyl 4-diphosphate + Nicotinamide adenine dinucleotide - reduced => Dimethylallyl diphosphate + H2O + Nicotinamide adenine dinucleotide | cytosol | 1.17.1.2 | WP_046844297.1 or WP_046844752.1 | -
Dimethylallyltranstransferase | Dimethylallyl diphosphate + Isopentenyl diphosphate => Geranyl diphosphate + Diphosphate | cytosol | 2.5.1.1 | WP_046842749.1 or WP_046844020.1 | -
Geranyltranstransferase | Geranyl diphosphate + Isopentenyl diphosphate => Farnesyl diphosphate + Diphosphate | cytosol | 2.5.1.10 | WP_046842749.1 or WP_046844020.1 or WP_081424572.1 or WP_081424724.1 | -
Heme O synthase | Farnesyl diphosphate + H2O + Protoheme => Heme O + Diphosphate | cytosol | 2.5.1.- | WP_046843534.1 | -
Octaprenyl pyrophosphate synthase | Farnesyl diphosphate + 5 Isopentenyl diphosphate => All-trans-Octaprenyl diphosphate + 5 Diphosphate | cytosol | 2.5.1.90 | WP_046844020.1 | -
1,4-dihydroxy-2-naphthoate octaprenyltransferase | 1,4-Dihydroxy-2-naphthoate + All-trans-Octaprenyl diphosphate => 2-Demethylmenaquinone 8 + CO2 + H+ + Diphosphate | cytosol | - | - | -
S-adenosylmethione:2-demethylmenaquinone methyltransferase | 2-Demethylmenaquinone 8 + S-Adenosyl-L-methionine => S-Adenosyl-L-homocysteine + H+ + Menaquinone 8 | cytosol | - | WP_046843437.1 or WP_046845001.1 | -
L-aspartate oxidase | L-Aspartate + Menaquinone 8 => H+ + Iminoaspartate + Menaquinol 8 | cytosol | - | WP_046844865.1 | -
Quinolinate synthase | Dihydroxyacetone phosphate + Iminoaspartate => 2 H2O + Phosphate + Quinolinate | cytosol | 2.5.1.72 | WP_046842610.1 | -
Nicotinate-nucleotide diphosphorylase (carboxylating) | 2 H+ + 5-Phospho-alpha-D-ribose 1-diphosphate + Quinolinate => CO2 + Nicotinate D-ribonucleotide + Diphosphate | cytosol | 2.4.2.19 | WP_046842609.1 | -
Isopentenyl-diphosphate D-isomerase | Isopentenyl diphosphate <=> Dimethylallyl diphosphate | cytosol | 5.3.3.2 | WP_046842917.1 | -
1-hydroxy-2-methyl-2-(E)-butenyl 4-diphosphate reductase (ipdp) | H+ + 1-hydroxy-2-methyl-2-(E)-butenyl 4-diphosphate + Nicotinamide adenine dinucleotide - reduced => H2O + Isopentenyl diphosphate + Nicotinamide adenine dinucleotide | cytosol | 1.17.1.2 | WP_046844297.1 or WP_046844752.1 | -
Thiazole phosphate synthesis | ATP + L-Cysteine + 1-deoxy-D-xylulose 5-phosphate + L-Tyrosine => 4-Methyl-5-(2-phosphoethyl)-thiazole + L-Alanine + AMP + CO2 + H+ + H2O + Diphosphate + 4-Hydroxy-benzyl alcohol | cytosol | - | WP_046843894.1 | -
Thiamine-phosphate diphosphorylase | 2-Methyl-4-amino-5-hydroxymethylpyrimidine diphosphate + 4-Methyl-5-(2-phosphoethyl)-thiazole + H+ => Diphosphate + Thiamin monophosphate | cytosol | 2.5.1.3 | WP_046843893.1 or WP_046843896.1 | -
Thiamine-phosphate kinase | ATP + Thiamin monophosphate => ADP + Thiamine diphosphate | cytosol | 2.7.4.16 | - | -
Glutamyl-tRNA synthetase | ATP + L-Glutamate + TRNA (Glu) => AMP + L-Glutamyl-tRNA(Glu) + Diphosphate | cytosol | 6.1.1.24 | WP_046843170.1 or WP_081424468.1 | -
Glutamyl-tRNA reductase | L-Glutamyl-tRNA(Glu) + H+ + Nicotinamide adenine dinucleotide phosphate - reduced => L-Glutamate 1-semialdehyde + Nicotinamide adenine dinucleotide phosphate + TRNA (Glu) | cytosol | 1.2.1.70 | WP_046843233.1 | -
Glutamate-1-semialdehyde aminotransferase | L-Glutamate 1-semialdehyde <=> 5-Amino-4-oxopentanoate | cytosol | 5.4.3.8 | WP_046842904.1 | -
Porphobilinogen synthase | 2 5-Amino-4-oxopentanoate => H+ + 2 H2O + Porphobilinogen | cytosol | 4.2.1.24 | WP_046844575.1 | -
Hydroxymethylbilane synthase | H2O + 4 Porphobilinogen => Hydroxymethylbilane + 4 Ammonium | cytosol | 4.3.1.8 | WP_046843558.1 | -
Uroporphyrinogen-III synthase | Hydroxymethylbilane => H2O + Uroporphyrinogen III | cytosol | 4.2.1.75 | WP_046843235.1 | -
Uroporphyrinogen methyltransferase | 2 S-Adenosyl-L-methionine + Uroporphyrinogen III => 2 S-Adenosyl-L-homocysteine + Dihydrosirohydrochlorin + H+ | cytosol | 2.1.1.107 | WP_046843234.1 or WP_046843235.1 | -
Sirohydrochlorin dehydrogenase (NAD) | Dihydrosirohydrochlorin + Nicotinamide adenine dinucleotide => H+ + Nicotinamide adenine dinucleotide - reduced + Sirohydrochlorin | cytosol | 1.3.1.76 | WP_046843234.1 | -
Sirohydrochlorin ferrochelatase | Fe2+ + Sirohydrochlorin => 3 H+ + Siroheme | cytosol | 4.99.1.4 | WP_046843234.1 | -
Uroporphyrinogen decarboxylase (uroporphyrinogen III) | 4 H+ + Uroporphyrinogen III => 4 CO2 + Coproporphyrinogen III | cytosol | 4.1.1.37 | WP_081424624.1 | -
Coproporphyrinogen oxidase (O2 required) | Coproporphyrinogen III + 2 H+ + O2 => 2 CO2 + 2 H2O + Protoporphyrinogen IX | cytosol | 1.3.3.3 | WP_081424543.1 | -
Protoporphyrinogen oxidase (aerobic) | 1.5 O2 + Protoporphyrinogen IX => 3 H2O + Protoporphyrin | cytosol | 1.3.3.4 | WP_046844699.1 or WP_081424532.1 | -
Ferrochelatase | Fe2+ + Protoporphyrin => 2 H+ + Protoheme | cytosol | 4.99.1.1 | - | -
S-adenosylmethione:2-demthylmenaquinole methyltransferase (menaquinone 8) | 2-Demethylmenaquinol 8 + S-Adenosyl-L-methionine => S-Adenosyl-L-homocysteine + H+ + Menaquinol 8 | cytosol | 2.1.1.163 | WP_046843437.1 or WP_046843866.1 | -
4-amino-2-methyl-5-phosphomethylpyrimidine synthetase | 5-amino-1-(5-phospho-D-ribosyl)imidazole + H2O => 4-Amino-2-methyl-5-phosphomethylpyrimidine + 2 Formate + 4 H+ | cytosol | - | WP_046843892.1 | -
Phosphomethylpyrimidine kinase | 4-Amino-2-methyl-5-phosphomethylpyrimidine + ATP => 2-Methyl-4-amino-5-hydroxymethylpyrimidine diphosphate + ADP | cytosol | 2.7.4.7 | WP_046843896.1 | -
2-Methyl-4-amino-5-hydroxymethylpyrimidine diphosphatase | 2-Methyl-4-amino-5-hydroxymethylpyrimidine diphosphate + H2O => 4-Amino-2-methyl-5-phosphomethylpyrimidine + H+ + Phosphate | cytosol | - | WP_046844947.1 | -
4-amino-2-methyl-5-phosphomethylpyrimidine synthetase | 5-amino-1-(5-phospho-D-ribosyl)imidazole + H2O + Nicotinamide adenine dinucleotide => 4-Amino-2-methyl-5-phosphomethylpyrimidine + 2 Formate + 3 H+ + Nicotinamide adenine dinucleotide - reduced | cytosol | - | WP_046843892.1 | -
Aspartate 1-decarboxylase | L-Aspartate + H+ => Beta-Alanine + CO2 | cytosol | 4.1.1.15 | WP_081424499.1 | -
Pantothenate synthase | Beta-Alanine + ATP + (R)-Pantoate => AMP + H+ + (R)-Pantothenate + Diphosphate | cytosol | 6.3.2.1 | WP_081424472.1 | -
Pantothenate kinase | ATP + (R)-Pantothenate => D-4'-Phosphopantothenate + ADP + H+ | cytosol | 2.7.1.33 | WP_046843257.1 or WP_046843761.1 | -
Phosphopantothenate-cysteine ligase | D-4'-Phosphopantothenate + CTP + L-Cysteine => N-((R)-4-Phosphopantothenoyl)-L-cysteine + CMP + H+ + Diphosphate | cytosol | 6.3.2.5 | WP_081424545.1 | -
Phosphopantothenoylcysteine decarboxylase | N-((R)-4-Phosphopantothenoyl)-L-cysteine + H+ => CO2 + Pantetheine 4'-phosphate | cytosol | 4.1.1.36 | WP_081424545.1 | -
Pantetheine-phosphate adenylyltransferase | ATP + H+ + Pantetheine 4'-phosphate => Dephospho-CoA + Diphosphate | cytosol | 2.7.7.3 | WP_046843645.1 | -
Dephospho-CoA kinase | ATP + Dephospho-CoA => ADP + Coenzyme A + H+ | cytosol | 2.7.1.24 | WP_046844473.1 | -
L-aspartate oxidase | L-Aspartate + Ubiquinone-8 => H+ + Iminoaspartate + Ubiquinol-8 | cytosol | - | WP_046844865.1 | -
L-aspartate oxidase | L-Aspartate + Fumarate => H+ + Iminoaspartate + Succinate | cytosol | 1.5.99 | WP_046844865.1 | -
L-aspartate oxidase | L-Aspartate + O2 => H+ + Hydrogen peroxide + Iminoaspartate | cytosol | 1.4.3.16 | WP_046844865.1 | -
Cyclic pyranopterin monophosphate synthase | GTP + H2O => Cyclic pyranopterin monophosphate + Diphosphate | cytosol | 4.1.99.18 | WP_046843281.1 and WP_046845044.1 | -
Molybdopterin synthase | Cyclic pyranopterin monophosphate + Cu2+ + 2 MoaD Protein with thiocarboxylate => 5 H+ + 2 MoaD Protein with carboxylate + Molybdopterin | cytosol | - | - | -
Molybdopterin synthase sulfurylase | ATP + H+ + MoaD Protein with carboxylate => MoaD Protein with bound AMP + Diphosphate | cytosol | - | - | -
MoaD sulfuration (nadh, assumed) | IscS with bound sulfur + MoaD Protein with bound AMP + Nicotinamide adenine dinucleotide - reduced => AMP + IscS sulfur acceptor protein + MoaD Protein with thiocarboxylate + Nicotinamide adenine dinucleotide | cytosol | - | - | -
ISC Cysteine desulfuration | L-Cysteine + IscS sulfur acceptor protein => L-Alanine + IscS with bound sulfur | cytosol | - | WP_046844602.1 | -
Molybdopterin adenylyltransferase | ATP + H+ + Molybdopterin => Adenylated molybdopterin + Diphosphate | cytosol | 2.7.7.75 | WP_046842641.1 | -
Bis-molybdenum cofactor synthase | Molybdenum cofactor + Adenylated molybdopterin => AMP + Bis-molybdenum cofactor + Cu2+ | cytosol | - | WP_046843064.1 | -
Bis-molybdopterin guanine dinucleotide synthase (single GDP) | Bis-molybdenum cofactor + GTP + H+ => Bis-molybdopterin mono-guanine dinucleotide + Diphosphate | cytosol | - | WP_046843982.1 | -
Bis-molybdopterin guanine dinucleotide synthase | Bis-molybdopterin mono-guanine dinucleotide + GTP + H+ => Bis-molybdopterin guanine dinucleotide + Diphosphate | cytosol | - | WP_046843982.1 | -
Molybdenum cofactor synthase | 2 H+ + Molybdate + Adenylated molybdopterin => AMP + Cu2+ + H2O + Molybdenum cofactor | cytosol | - | WP_046843064.1 | -
3,4-Dihydroxy-2-butanone-4-phosphate synthase | D-Ribulose 5-phosphate => 3,4-dihydroxy-2-butanone 4-phosphate + Formate + H+ | cytosol | 4.1.99.12 | WP_046843443.1 | -
Riboflavin synthase | 4-(1-D-Ribitylamino)-5-aminouracil + 3,4-dihydroxy-2-butanone 4-phosphate => 6,7-Dimethyl-8-(1-D-ribityl)lumazine + 2 H2O + Phosphate | cytosol | 2.5.1.78 | WP_046843441.1 or (WP_046843441.1 and WP_046843444.1) | -
Riboflavin synthase | 2 6,7-Dimethyl-8-(1-D-ribityl)lumazine => 4-(1-D-Ribitylamino)-5-aminouracil + Riboflavin | cytosol | 2.5.1.9 | WP_046843441.1 or WP_046843444.1 or (WP_046843441.1 and WP_046843444.1) | -
Riboflavin kinase | ATP + Riboflavin => ADP + FMN + H+ | cytosol | 2.7.1.26 | WP_046842598.1 or WP_046843035.1 | -
FMN adenylyltransferase | ATP + FMN + H+ => Flavin adenine dinucleotide oxidized + Diphosphate | cytosol | 2.7.7.2 | WP_046843035.1 | -
FMN reductase | FMN + H+ + Nicotinamide adenine dinucleotide - reduced => Reduced FMN + Nicotinamide adenine dinucleotide | cytosol | 1.5.1.42 | WP_046842615.1 | -
Erythrose 4-phosphate dehydrogenase | D-Erythrose 4-phosphate + H2O + Nicotinamide adenine dinucleotide <=> 4-Phospho-D-erythronate + 2 H+ + Nicotinamide adenine dinucleotide - reduced | cytosol | 1.2.1.72 | WP_046842445.1 | -
Erythronate 4-phosphate (4per) dehydrogenase | 4-Phospho-D-erythronate + Nicotinamide adenine dinucleotide <=> H+ + Nicotinamide adenine dinucleotide - reduced + 2-Oxo-3-hydroxy-4-phosphobutanoate | cytosol | 1.1.1.290 | WP_046842775.1 | -
GDP diphosphokinase | ATP + GDP => AMP + H+ + Guanosine 3',5'-bis(diphosphate) | cytosol | 2.7.6.5 | WP_046844903.1 | -
Guanosine-3',5'-bis(diphosphate) 3'-diphosphatase | H2O + Guanosine 3',5'-bis(diphosphate) => GDP + Diphosphate | cytosol | 3.1.7.2 | WP_046844344.1 | -
Glutathione oxidoreductase | Oxidized glutathione + H+ + Nicotinamide adenine dinucleotide phosphate - reduced <=> 2 Reduced glutathione + Nicotinamide adenine dinucleotide phosphate | cytosol | 1.8.1.7 | - | -
GTP cyclohydrolase I | GTP + H2O => 2-Amino-4-hydroxy-6-(erythro-1,2,3-trihydroxypropyl)dihydropteridine triphosphate + Formate + H+ | cytosol | 3.5.4.16 | WP_046845215.1 | -
Dihydroneopterin triphosphate pyrophosphatase | 2-Amino-4-hydroxy-6-(erythro-1,2,3-trihydroxypropyl)dihydropteridine triphosphate + H2O => Dihydroneopterin monophosphate + H+ + Diphosphate | cytosol | 3.6.1.67 | WP_046842391.1 or WP_046844068.1 or WP_046844496.1 | -
Dihydroneopterin monophosphate dephosphorylase | Dihydroneopterin monophosphate + H2O => Dihydroneopterin + Phosphate | cytosol | 3.6.1.- | WP_046842391.1 or WP_046844497.1 | -
Dihydroneopterin aldolase reversible | Dihydroneopterin <=> 6-hydroxymethyl dihydropterin + Glycolaldehyde | cytosol | 4.1.2.25 | WP_046844115.1 | -
6-hydroxymethyl-dihydropterin pyrophosphokinase | 6-hydroxymethyl dihydropterin + ATP => 6-hydroxymethyl-dihydropterin pyrophosphate + AMP + H+ | cytosol | 2.7.6.3 | WP_046844116.1 | -
GTP cyclohydrolase II (25drapp) | GTP + 3 H2O => 2,5-Diamino-6-(ribosylamino)-4-(3H)-pyrimidinone 5'-phosphate + Formate + 2 H+ + Diphosphate | cytosol | 3.5.4.25 | WP_046843443.1 | -
Diaminohydroxyphosphoribosylaminopryrimidine deaminase (25drapp) | 2,5-Diamino-6-(ribosylamino)-4-(3H)-pyrimidinone 5'-phosphate + H+ + H2O => 5-Amino-6-(5'-phosphoribosylamino)uracil + Ammonium | cytosol | 3.5.4.26 | WP_046843445.1 | -
5-amino-6-(5-phosphoribosylamino)uracil reductase | 5-Amino-6-(5'-phosphoribosylamino)uracil + H+ + Nicotinamide adenine dinucleotide phosphate - reduced => 5-Amino-6-(5'-phosphoribitylamino)uracil + Nicotinamide adenine dinucleotide phosphate | cytosol | 1.1.1.193 | WP_046843445.1 | -
Pyrimidine phosphatase | 5-Amino-6-(5'-phosphoribitylamino)uracil + H2O => 4-(1-D-Ribitylamino)-5-aminouracil + Phosphate | cytosol | 3.1.3.- | - | -
GTP diphosphokinase | ATP + GTP => AMP + Guanosine 3'-diphosphate 5'-triphosphate + H+ | cytosol | 2.7.6.5 | WP_046844278.1 or WP_046844903.1 | -
Guanosine 3'-diphosphate 5'-triphosphate 3'-diphosphatase | Guanosine 3'-diphosphate 5'-triphosphate + H2O => GTP + Diphosphate | cytosol | 3.1.7.2 | WP_046844344.1 | -
Hydroxymethylpyrimidine kinase (ATP) | 4-Amino-5-hydroxymethyl-2-methylpyrimidine + ATP => 4-Amino-2-methyl-5-phosphomethylpyrimidine + ADP + H+ | cytosol | 2.7.1.49 | WP_046843896.1 or WP_046844099.1 | -
Isochorismate synthase | Chorismate <=> Isochorismate | cytosol | 5.4.4.2 | - | -
3-methyl-2-oxobutanoate hydroxymethyltransferase | 3-Methyl-2-oxobutanoate + H2O + 5,10-Methylenetetrahydrofolate => 2-Dehydropantoate + 5,6,7,8-Tetrahydrofolate | cytosol | 2.1.2.11 | WP_046843530.1 | -
2-dehydropantoate 2-reductase | 2-Dehydropantoate + H+ + Nicotinamide adenine dinucleotide phosphate - reduced => Nicotinamide adenine dinucleotide phosphate + (R)-Pantoate | cytosol | 1.1.1.169 | WP_046842475.1 | -
NAD diphosphatase | H2O + Nicotinamide adenine dinucleotide => AMP + 2 H+ + NMN | cytosol | 3.6.1.9 | WP_046842499.1 or WP_081424483.1 | -
Nicotinamide-nucleotide adenylyltransferase | ATP + H+ + NMN => Nicotinamide adenine dinucleotide + Diphosphate | cytosol | 2.7.7.18 | WP_046843999.1 or WP_052751071.1 | -
NAD nucleosidase | H2O + Nicotinamide adenine dinucleotide => ADPribose + H+ + Nicotinamide | cytosol | 3.5.1.- | - | -
NAD synthase (nh3) | ATP + Deamino-NAD+ + Ammonium => AMP + H+ + Nicotinamide adenine dinucleotide + Diphosphate | cytosol | 6.3.1.5 | WP_046842851.1 | -
Nicotinic acid mononucleotide pyrophosphorylase | ATP + H2O + Nicotinate + 5-Phospho-alpha-D-ribose 1-diphosphate => ADP + Nicotinate D-ribonucleotide + Phosphate + Diphosphate | cytosol | 6.3.4.21 | WP_046842850.1 | -
Pyridoxamine kinase | ATP + Pyridoxamine => ADP + H+ + Pyridoxamine 5'-phosphate | cytosol | 2.7.1.35 | WP_046844099.1 | -
Pyridoxamine 5'-phosphate oxidase | H2O + O2 + Pyridoxamine 5'-phosphate => Hydrogen peroxide + Ammonium + Pyridoxal 5'-phosphate | cytosol | 1.4.3.5 | WP_046842326.1 or WP_046844747.1 | -
Pyridoxal 5-phosphate phosphatase | H2O + Pyridoxal 5'-phosphate => Phosphate + Pyridoxal | cytosol | 3.1.3.74 | WP_046842399.1 or WP_046843623.1 or WP_046844099.1 or WP_046844947.1 | -
Pyridoxal kinase | ATP + Pyridoxal => ADP + H+ + Pyridoxal 5'-phosphate | cytosol | 2.7.1.35 | WP_046844099.1 | -
Ribosylnicotinamide kinase | ATP + N Ribosylnicotinamide C11H15N2O5 => ADP + H+ + NMN | cytosol | 2.7.1.22 | WP_052751071.1 or WP_081424495.1 | -
O-succinylbenzoate-CoA synthase | 2-Succinyl-6-hydroxy-2,4-cyclohexadiene-1-carboxylate => H2O + O-Succinylbenzoate | cytosol | 4.2.1.113 | WP_046844113.1 | -
O-succinylbenzoate-CoA ligase | ATP + Coenzyme A + O-Succinylbenzoate => AMP + Diphosphate + O-Succinylbenzoyl-CoA | cytosol | 6.2.1.26 | WP_081424467.1 | -
1,4-dihydroxy-2-napthoyl-CoA synthase | H+ + O-Succinylbenzoyl-CoA => 1,4-dihydroxy-2-napthoyl-CoA + H2O | cytosol | - | - | -
1,4-dihydroxy-2-napthoyl-CoA thioesterase | 1,4-dihydroxy-2-napthoyl-CoA + H2O => Coenzyme A + 1,4-Dihydroxy-2-naphthoate + H+ | cytosol | - | WP_046845289.1 | -
Pyridoxine 5-phosphate phosphatase | H2O + Pyridoxine 5'-phosphate => Phosphate + Pyridoxine | cytosol | 3.1.3.74 | WP_046842399.1 or WP_046844099.1 or WP_046844947.1 | -
Pyridoxine kinase | ATP + Pyridoxine => ADP + H+ + Pyridoxine 5'-phosphate | cytosol | 2.7.1.35 | WP_046844099.1 | -

Subsystem: Cofactor and Prosthetic Group Biosynthesis